One subsystem of AGORA2 Paludibacter jiangxiensis NM7, a genome-scale metabolic model of Paludibacter jiangxiensis NM7, version 2.01: 18 reactions and 3 genes.
Reactions are grouped by the subsystem they have in other AGORA2 strains.

- L-alanyl-L-aspartate + H2O <-> L-alanine + L-aspartate in the cytoplasm. Hydrolysis of L-alanyl-L-aspartate (EC 3.4.11.23), encoded by PJIAN_RS04825 or PJIAN_RS03140 or PJIAN_RS05645.
- L-alanyl-L-glutamine + H2O <-> L-alanine + L-glutamine in the cytoplasm. Hydrolysis of L-alanyl-L-glutamine (EC 3.4.11.23), encoded by PJIAN_RS04825 or PJIAN_RS03140 or PJIAN_RS05645.
- L-alanyl-L-glutamate + H2O <-> L-alanine + L-glutamate in the cytoplasm. Hydrolysis of L-alanyl-L-glutamate (EC 3.4.11.23), encoded by PJIAN_RS04825 or PJIAN_RS05645 or PJIAN_RS03140.
- L-alanylglycine + H2O <-> L-alanine + Glycine in the cytoplasm. Hydrolysis of L-alanylglycine (EC 3.4.11.23), encoded by PJIAN_RS04825 or PJIAN_RS03140 or PJIAN_RS05645.
- L-alanyl-L-histidine + H2O <-> L-alanine + L-histidine in the cytoplasm. Hydrolysis of L-alanyl-L-histidine (EC 3.4.11.23), encoded by PJIAN_RS04825 or PJIAN_RS03140 or PJIAN_RS05645.
- L-alanyl-L-leucine + H2O <-> L-alanine + L-leucine in the cytoplasm. Hydrolysis of L-alanyl-L-leucine (EC 3.4.11.23), encoded by PJIAN_RS04825 or PJIAN_RS05645 or PJIAN_RS03140.
- L-alanyl-L-threonine + H2O <-> L-alanine + L-threonine in the cytoplasm. Hydrolysis of L-alanyl-L-threonine (EC 3.4.11.23), encoded by PJIAN_RS04825 or PJIAN_RS03140 or PJIAN_RS05645.
- H2O + L-methionyl-L-alanine <-> L-alanine + L-methionine in the cytoplasm. Hydrolysis of L-methionyl-L-alanine (EC 3.4.11.23), encoded by PJIAN_RS04825 or PJIAN_RS03140 or PJIAN_RS05645.
- Glycyl-L-methionine + H2O <-> Glycine + L-methionine in the cytoplasm. Hydrolysis of Glycyl-L-methionine (EC 3.4.11.23), encoded by PJIAN_RS04825 or PJIAN_RS03140 or PJIAN_RS05645.
- Glycyl-L-asparagine + H2O <-> L-asparagine + Glycine in the cytoplasm. Hydrolysis of Glycyl-L-asparagine (EC 3.4.11.23), encoded by PJIAN_RS04825 or PJIAN_RS03140 or PJIAN_RS05645.
- Glycyl-L-aspartate + H2O <-> L-aspartate + Glycine in the cytoplasm. Hydrolysis of Glycyl-L-aspartate (EC 3.4.11.23), encoded by PJIAN_RS04825 or PJIAN_RS03140 or PJIAN_RS05645.
- Glycyl-L-glutamine + H2O <-> L-glutamine + Glycine in the cytoplasm. Hydrolysis of Glycyl-L-glutamine (EC 3.4.11.23), encoded by PJIAN_RS04825 or PJIAN_RS05645 or PJIAN_RS03140.
- Glycyl-L-glutamate + H2O <-> L-glutamate + Glycine in the cytoplasm. Hydrolysis of Glycyl-L-glutamate (EC 3.4.11.23), encoded by PJIAN_RS04825 or PJIAN_RS05645 or PJIAN_RS03140.
- Glycylleucine + H2O <-> Glycine + L-leucine in the cytoplasm. Hydrolysis of Glycylleucine (EC 3.4.11.2), encoded by PJIAN_RS04825 or PJIAN_RS05645 or PJIAN_RS03140.
- Glycylphenylalanine + H2O <-> Glycine + L-phenylalanine in the cytoplasm. Hydrolysis of Glycylphenylalanine (EC 3.4.11.2), encoded by PJIAN_RS04825 or PJIAN_RS03140 or PJIAN_RS05645.
- Glycylproline + H2O <-> Glycine + L-proline in the cytoplasm. Hydrolysis of Prolylglycine (EC 3.4.13.18), encoded by PJIAN_RS04825 or PJIAN_RS05645 or PJIAN_RS03140.
- Glycyl-L-tyrosine + H2O <-> Glycine + L-tyrosine in the cytoplasm. Hydrolysis of Glycyl-L-tyrosine (EC 3.4.11.23), encoded by PJIAN_RS04825 or PJIAN_RS05645 or PJIAN_RS03140.
- Gly-Cys + H2O -> L-cysteine + Glycine in the cytoplasm. Gly-Cys aminopeptidase, encoded by PJIAN_RS04825 or PJIAN_RS05645 or PJIAN_RS03140.

Genes: PJIAN_RS04825, PJIAN_RS03140, PJIAN_RS05645

Subsystem: Peptide metabolism